Valine, leucine, and isoleucine metabolism in Citrobacter freundii FDAARGOS 61
Subsystem of AGORA2 Citrobacter freundii FDAARGOS 61, a genome-scale metabolic model of Citrobacter freundii FDAARGOS 61, version 2.01. It holds 31 reactions and 28 genes.

1. (R)-2,3-Dihydroxy-3-methylpentanoate:NADP+ oxidoreductase, EC 1.1.1.86
   (R)-2,3-Dihydroxy-3-methylpentanoate + NADP+ ⇌ (R)-3-Hydroxy-3-methyl-2-oxopentanoate + H+ + NADPH  (cytosol)
   Genes: Citrobacter_freundii_FDAARGOS_61__.RAST.CDS.1012

2. (S)-2-Aceto-2-hydroxybutanoate isomerase, EC 1.1.1.86, 5.4.99.3
   (S)-2-Aceto-2-hydroxybutanoate ⇌ (R)-3-Hydroxy-3-methyl-2-oxopentanoate  (cytosol)
   Genes: Citrobacter_freundii_FDAARGOS_61__.RAST.CDS.1012

3. acyl-CoA dehydrogenase (Isobutiryl-CoA), EC 1.3.8.1
   2 isobutyryl-CoA(4-) + O2 → 2 2-Methylprop-2-enoyl-CoA + 2 H2O  (cytosol)
   Genes: Citrobacter_freundii_FDAARGOS_61__.RAST.CDS.35

4. dihydroxy-acid dehydratase (2,3-dihydroxy-3-methylbutanoate), EC 4.2.1.9
   (R)-2,3-Dihydroxy-3-methylbutanoate → 3-methyl-2-oxobutanoate + H2O  (cytosol)
   Genes: Citrobacter_freundii_FDAARGOS_61__.RAST.CDS.1017

5. 3-methyl-2-oxobutanoate synthase, EC 2.3.3.13, 4.1.3.12
   3-Carboxy-3-hydroxy-4-methylpentanoate + CoA + H+ ⇌ 3-methyl-2-oxobutanoate + Acetyl-CoA + H2O  (cytosol)
   Genes: Citrobacter_freundii_FDAARGOS_61__.RAST.CDS.186

6. Valine Transaminase, EC 2.6.1.42, 2.6.1.6
   2-Oxoglutarate + L-valine ⇌ 3-methyl-2-oxobutanoate + L-glutamate  (cytosol)
   Genes: Citrobacter_freundii_FDAARGOS_61__.RAST.CDS.1018

7. Valine-pyruvate aminotransferase, reversible, EC 2.6.1.66
   Pyruvate + L-valine ⇌ 3-methyl-2-oxobutanoate + L-alanine  (cytosol)
   Genes: Citrobacter_freundii_FDAARGOS_61__.RAST.CDS.1222

8. Isoleucine Transaminase, EC 2.6.1.42
   2-Oxoglutarate + L-isoleucine ⇌ 3-methyl-2-oxopentanoate + L-glutamate  (cytosol)
   Genes: Citrobacter_freundii_FDAARGOS_61__.RAST.CDS.1018

9. 2-oxoisovalerate dehydrogenase (acylating; 3-methyl-2-oxopentanoate), EC 1.2.1.25
   3-methyl-2-oxopentanoate + CoA + NAD+ → 2-methylbutanoyl-CoA(4-) + CO2 + NADH  (cytosol)

10. (S)-2-methylbutanoyl-CoA:oxygen 2,3-oxidoreductase, EC 1.3.8.1
   2 2-methylbutanoyl-CoA(4-) + O2 → 2 2-methylcrotonoyl-CoA(4-) + 2 H2O  (cytosol)
   Genes: Citrobacter_freundii_FDAARGOS_61__.RAST.CDS.35

11. Leucine Transaminase, EC 2.6.1.42, 2.6.1.6, 2.6.1.67
   2-Oxoglutarate + L-leucine ⇌ 4-methyl-2-oxopentanoate + L-glutamate  (cytosol)
   Genes: Citrobacter_freundii_FDAARGOS_61__.RAST.CDS.1018

12. 2-oxoisovalerate dehydrogenase (acylating; 4-methyl-2-oxopentaoate), EC 1.2.1.25
   4-methyl-2-oxopentanoate + CoA + NAD+ ⇌ CO2 + Isovaleryl-CoA + NADH  (cytosol)

13. Dihydroxy-acid dehydratase (2,3-dihydroxy-3-methylpentanoate), EC 4.2.1.9
   (R)-2,3-Dihydroxy-3-methylpentanoate → 3-methyl-2-oxopentanoate + H2O  (cytosol)
   Genes: Citrobacter_freundii_FDAARGOS_61__.RAST.CDS.1017

14. 3 hydroxyisobutyrate dehydrogenase, EC 1.1.1.31
   3-hydroxy-2-methylpropanoate + NAD+ → 2-methyl-3-oxopropanoate + H+ + NADH  (cytosol)
   Genes: Citrobacter_freundii_FDAARGOS_61__.RAST.CDS.946 or Citrobacter_freundii_FDAARGOS_61__.RAST.CDS.2586 or Citrobacter_freundii_FDAARGOS_61__.RAST.CDS.3542

15. methylmalonate-semialdehyde dehydrogenase, EC 1.2.1.27
   2-methyl-3-oxopropanoate + CoA + NAD+ → CO2 + NADH + Propanoyl-CoA  (cytosol)
   Genes: Citrobacter_freundii_FDAARGOS_61__.RAST.CDS.2321

16. 3-isopropylmalate dehydrogenase (EC 1.1.1.85)
   3-Carboxy-2-hydroxy-4-methylpentanoate + NAD+ ⇌ 3-Carboxy-4-methyl-2-oxopentanoate + H+ + NADH  (cytosol)
   Genes: Citrobacter_freundii_FDAARGOS_61__.RAST.CDS.187

17. 2-Oxo-4-methyl-3-carboxypentanoate decarboxylation, EC 1.1.1.85
   3-Carboxy-4-methyl-2-oxopentanoate + H+ → 4-methyl-2-oxopentanoate + CO2  (cytosol)

18. 3-isopropylmalate dehydratase, EC 4.2.1.33
   3-Carboxy-2-hydroxy-4-methylpentanoate ⇌ 2-Isopropylmaleate + H2O  (cytosol)
   Genes: Citrobacter_freundii_FDAARGOS_61__.RAST.CDS.189 or Citrobacter_freundii_FDAARGOS_61__.RAST.CDS.188 or (Citrobacter_freundii_FDAARGOS_61__.RAST.CDS.188 and Citrobacter_freundii_FDAARGOS_61__.RAST.CDS.189)

19. 2-isopropylmalate hydratase, EC 4.2.1.33
   2-Isopropylmaleate + H2O ⇌ 3-Carboxy-3-hydroxy-4-methylpentanoate  (cytosol)
   Genes: Citrobacter_freundii_FDAARGOS_61__.RAST.CDS.189 or Citrobacter_freundii_FDAARGOS_61__.RAST.CDS.188 or (Citrobacter_freundii_FDAARGOS_61__.RAST.CDS.188 and Citrobacter_freundii_FDAARGOS_61__.RAST.CDS.189)

20. ketol-acid reductoisomerase (2,3-dihydroxy-3-methylbutanoate), EC 1.1.1.86
   (R)-2,3-Dihydroxy-3-methylbutanoate + NADP+ ⇌ (S)-2-Acetolactate + H+ + NADPH  (cytosol)
   Genes: Citrobacter_freundii_FDAARGOS_61__.RAST.CDS.1012

21. 2-Acetolactate pyruvate-lyase (carboxylating), EC 2.2.1.6
   (S)-2-Acetolactate + Thiamine diphosphate ⇌ Hydroxy ethyl Thiamin diphosphate + Pyruvate  (cytosol)
   Genes: (Citrobacter_freundii_FDAARGOS_61__.RAST.CDS.1019 or Citrobacter_freundii_FDAARGOS_61__.RAST.CDS.182 or Citrobacter_freundii_FDAARGOS_61__.RAST.CDS.1096) and (Citrobacter_freundii_FDAARGOS_61__.RAST.CDS.1020 or Citrobacter_freundii_FDAARGOS_61__.RAST.CDS.183 or Citrobacter_freundii_FDAARGOS_61__.RAST.CDS.1095)

22. (S)-2-Aceto-2-hydroxybutanoate pyruvate-lyase (carboxylating), EC 2.2.1.6
   2-Oxobutanoate + Hydroxy ethyl Thiamin diphosphate ⇌ (S)-2-Aceto-2-hydroxybutanoate + Thiamine diphosphate  (cytosol)
   Genes: (Citrobacter_freundii_FDAARGOS_61__.RAST.CDS.1095 or Citrobacter_freundii_FDAARGOS_61__.RAST.CDS.183 or Citrobacter_freundii_FDAARGOS_61__.RAST.CDS.1020) and (Citrobacter_freundii_FDAARGOS_61__.RAST.CDS.1096 or Citrobacter_freundii_FDAARGOS_61__.RAST.CDS.182 or Citrobacter_freundii_FDAARGOS_61__.RAST.CDS.1019)

23. pyruvatethiamin diphosphate acetaldehydetransferase, EC 2.2.1.6
   H+ + Pyruvate + Thiamine diphosphate → CO2 + Hydroxy ethyl Thiamin diphosphate  (cytosol)
   Genes: Citrobacter_freundii_FDAARGOS_61__.RAST.CDS.2557 or ((Citrobacter_freundii_FDAARGOS_61__.RAST.CDS.182 or Citrobacter_freundii_FDAARGOS_61__.RAST.CDS.1096 or Citrobacter_freundii_FDAARGOS_61__.RAST.CDS.1019) and (Citrobacter_freundii_FDAARGOS_61__.RAST.CDS.1095 or Citrobacter_freundii_FDAARGOS_61__.RAST.CDS.183 or Citrobacter_freundii_FDAARGOS_61__.RAST.CDS.1020)) or Citrobacter_freundii_FDAARGOS_61__.RAST.CDS.148

24. Lipoamide synthase, EC 1.2.4.1
   S-Acetyldihydrolipoamide + Thiamine diphosphate → Hydroxy ethyl Thiamin diphosphate + lipoamide  (cytosol)
   Genes: Citrobacter_freundii_FDAARGOS_61__.RAST.CDS.148

25. (S)-2-Acetolactate isomerase, EC 5.4.99.3, 1.1.1.86
   (S)-2-Acetolactate ⇌ 2-Oxo-3-hydroxyisovalerate  (cytosol)
   Genes: Citrobacter_freundii_FDAARGOS_61__.RAST.CDS.1012

26. ketol-acid reductoisomerase (2,3-dihydroxy-3-methylbutanoate), EC 1.1.1.86
   (R)-2,3-Dihydroxy-3-methylbutanoate + NADP+ ⇌ 2-Oxo-3-hydroxyisovalerate + H+ + NADPH  (cytosol)
   Genes: Citrobacter_freundii_FDAARGOS_61__.RAST.CDS.1012

27. 2-Methylacetyl-CoA thiolase, EC 2.3.1.16
   2-methylacetoacetyl-CoA(4-) + CoA → Acetyl-CoA + Propanoyl-CoA  (cytosol)
   Genes: Citrobacter_freundii_FDAARGOS_61__.RAST.CDS.2585 or Citrobacter_freundii_FDAARGOS_61__.RAST.CDS.947 or Citrobacter_freundii_FDAARGOS_61__.RAST.CDS.3543

28. Methylmalonyl Coenzyme A Decarboxylase, EC 4.1.1.9
   H+ + (S)-methylmalonyl-CoA(5-) → CO2 + Propanoyl-CoA  (cytosol)
   Genes: Citrobacter_freundii_FDAARGOS_61__.RAST.CDS.1990

29. methylmalonate-semialdehyde dehydrogenase (propanol), EC 1.2.1.27
   CoA + NAD+ + Propanal → H+ + NADH + Propanoyl-CoA  (cytosol)
   Genes: Citrobacter_freundii_FDAARGOS_61__.RAST.CDS.2925

30. methylmalonate-semialdehyde dehydrogenase (malonic semialdehyde), EC 1.2.1.27
   CoA + 3-oxopropanoate + NAD+ → Acetyl-CoA + CO2 + NADH  (cytosol)
   Genes: Citrobacter_freundii_FDAARGOS_61__.RAST.CDS.2321

31. 3-oxoacid CoA-transferase (Succinyl-CoA: acetoacetate), EC 2.8.3.5
   Acetoacetate + Succinyl-CoA → Acetoacetyl-CoA + Succinate  (cytosol)
   Genes: Citrobacter_freundii_FDAARGOS_61__.RAST.CDS.3544 or Citrobacter_freundii_FDAARGOS_61__.RAST.CDS.3545

Genes: Citrobacter_freundii_FDAARGOS_61__.RAST.CDS.1012, Citrobacter_freundii_FDAARGOS_61__.RAST.CDS.186, Citrobacter_freundii_FDAARGOS_61__.RAST.CDS.1095, Citrobacter_freundii_FDAARGOS_61__.RAST.CDS.183, Citrobacter_freundii_FDAARGOS_61__.RAST.CDS.1020, Citrobacter_freundii_FDAARGOS_61__.RAST.CDS.1096, Citrobacter_freundii_FDAARGOS_61__.RAST.CDS.182, Citrobacter_freundii_FDAARGOS_61__.RAST.CDS.1019, Citrobacter_freundii_FDAARGOS_61__.RAST.CDS.2557, Citrobacter_freundii_FDAARGOS_61__.RAST.CDS.148, Citrobacter_freundii_FDAARGOS_61__.RAST.CDS.35, Citrobacter_freundii_FDAARGOS_61__.RAST.CDS.1017, Citrobacter_freundii_FDAARGOS_61__.RAST.CDS.946, Citrobacter_freundii_FDAARGOS_61__.RAST.CDS.2586, Citrobacter_freundii_FDAARGOS_61__.RAST.CDS.3542, Citrobacter_freundii_FDAARGOS_61__.RAST.CDS.1018, Citrobacter_freundii_FDAARGOS_61__.RAST.CDS.187, Citrobacter_freundii_FDAARGOS_61__.RAST.CDS.189, Citrobacter_freundii_FDAARGOS_61__.RAST.CDS.188, Citrobacter_freundii_FDAARGOS_61__.RAST.CDS.2585, Citrobacter_freundii_FDAARGOS_61__.RAST.CDS.947, Citrobacter_freundii_FDAARGOS_61__.RAST.CDS.3543, Citrobacter_freundii_FDAARGOS_61__.RAST.CDS.1990, Citrobacter_freundii_FDAARGOS_61__.RAST.CDS.2321, Citrobacter_freundii_FDAARGOS_61__.RAST.CDS.2925, Citrobacter_freundii_FDAARGOS_61__.RAST.CDS.3544, Citrobacter_freundii_FDAARGOS_61__.RAST.CDS.3545, Citrobacter_freundii_FDAARGOS_61__.RAST.CDS.1222